Vesicle trafficking > post-Golgi trafficking > target membrane fusion > membrane fusion complexes > Qbc-type SNARE components
Brachypodium distachyon, MapMan bin assignment (PLAZA 5.0)

Identifier: 22.3.5.1.3
Parent bin: Vesicle trafficking > post-Golgi trafficking > target membrane fusion > membrane fusion complexes
Child terms with annotated genes: Vesicle trafficking > post-Golgi trafficking > target membrane fusion > membrane fusion complexes > Qbc-type SNARE components > SNAP25-group component (4)

Vesicle trafficking > post-Golgi trafficking > target membrane fusion > membrane fusion complexes > Qbc-type SNARE components > SNAP25-group component (4):
LOC100827287, LOC100837114, LOC100842574, LOC100846482
